Protoheme biosynthesis in Marinobacter daqiaonensis

Class: Porphyrin-containing compound metabolism. Proteins placed by automatic annotation (unreviewed entries).

Sub-pathway: protoheme from protoporphyrin-IX
Step 1 of 1: protoporphyrin ferrochelatase (EC 4.98.1.1); coproporphyrin ferrochelatase (EC 4.99.1.9). Genes: hemH (SAMN05216203_0474, A0A1I6GU49)
  heme b + 2 H(+) = protoporphyrin IX + Fe(2+) [RHEA:22584]
  Fe-coproporphyrin III + 2 H(+) = coproporphyrin III + Fe(2+) [RHEA:49572]

Not placed at a step:
Other members. Genes: SAMN05216203_3302 (A0A1I6JTZ6)
